Gut microbiome atlas model msp_0937: Fatty Acid Degradation
Organism: unclassified Sutterellaceae (metagenomic species pangenome msp_0937)
3 reactions.
The model file names no subsystems; reactions are grouped by the subsystem or pathway that their identifiers have in BiGG, VMH, KEGG or MetaCyc, so a group may be only a fragment of its pathway.

- (S)-3-Hydroxybutyryl-CoA <-> H2O + Crotonyl-CoA in the cytosol. (S)-3-Hydroxybutanoyl-CoA hydro-lyase (EC 4.2.1.17), no gene assigned.
- NADH + H+ + RCHO -> NAD + 1-Alcohol in the cytosol. primary_alcohol:NAD+ oxidoreductase (EC 1.1.1.1, 1.1.1.71), no gene assigned.
- NAD + Reduced rubredoxin <-> NADH + H+ + Oxidized rubredoxin in the cytosol. Rubredoxin:NAD+ oxidoreductase (EC 1.18.1.1, 1.18.1.4), no gene assigned.